Pathway: Biosynthesis of unsaturated fatty acids - Hemicordylus capensis (graceful crag lizard)
KEGG pathway hcg01040
Organism: Hemicordylus capensis (graceful crag lizard) (Eukaryotes > Animals > Reptiles > Squamata)
The steps and any description are KEGG's general ones. This genome's genes are matched to them by orthology.
Class: Metabolism > Lipid metabolism

beta-Oxidation, peroxisome, VLCFA (module M00861, complete in this genome)
(1) (6Z,9Z,12Z,15Z,18Z,21Z)-Tetracosahexaenoyl-CoA => (2E,6Z,9Z,12Z,15Z,18Z,21Z)-Tetracosaheptaenoyl-CoA. (6Z,9Z,12Z,15Z,18Z,21Z)-Tetracosahexaenoyl-CoA + Oxygen <=> (2E,6Z,9Z,12Z,15Z,18Z,21Z)-Tetracosaheptaenoyl-CoA + Hydrogen peroxide (R07934, EC 1.3.3.6). Catalysed by acyl-CoA oxidase: ACOX3 (128327754), ACOX1 (128346253).
(2) (2E,6Z,9Z,12Z,15Z,18Z,21Z)-Tetracosaheptaenoyl-CoA => (3R,6Z,9Z,12Z,15Z,18Z,21Z)-3-Hydroxytetracosahexaenoyl-CoA. (3R,6Z,9Z,12Z,15Z,18Z,21Z)-3-Hydroxytetracosahexaenoyl-CoA <=> (2E,6Z,9Z,12Z,15Z,18Z,21Z)-Tetracosaheptaenoyl-CoA + H2O (R07935, EC 4.2.1.119). Catalysed by (3R)-3-hydroxyacyl-CoA dehydrogenase / 3a,7a,12a-trihydroxy-5b-cholest-24-enoyl-CoA hydratase / enoyl-CoA hydratase 2: HSD17B4 (128345823).
(3) (3R,6Z,9Z,12Z,15Z,18Z,21Z)-3-Hydroxytetracosahexaenoyl-CoA => (6Z,9Z,12Z,15Z,18Z,21Z)-3-Oxotetracosahexaenoyl-CoA. (3R,6Z,9Z,12Z,15Z,18Z,21Z)-3-Hydroxytetracosahexaenoyl-CoA + NAD+ <=> (6Z,9Z,12Z,15Z,18Z,21Z)-3-Oxotetracosahexaenoyl-CoA + NADH + H+ (R07936, EC 1.1.1.-). Catalysed by (3R)-3-hydroxyacyl-CoA dehydrogenase / 3a,7a,12a-trihydroxy-5b-cholest-24-enoyl-CoA hydratase / enoyl-CoA hydratase 2: HSD17B4.
(4) (6Z,9Z,12Z,15Z,18Z,21Z)-3-Oxotetracosahexaenoyl-CoA => (4Z,7Z,10Z,13Z,16Z,19Z)-Docosahexaenoyl-CoA. (4Z,7Z,10Z,13Z,16Z,19Z)-Docosahexaenoyl-CoA + Acetyl-CoA <=> CoA + (6Z,9Z,12Z,15Z,18Z,21Z)-3-Oxotetracosahexaenoyl-CoA (R07937, EC 2.3.1.16, 2.3.1.176). Catalysed by acetyl-CoA acyltransferase 1: ACAA1 (128329320); sterol carrier protein 2: SCP2 (128322732).
(5) New starting compound: (6Z,9Z,12Z,15Z,18Z)-Tetracosapentaenoyl-CoA => (2E,6Z,9Z,12Z,15Z,18Z)-Tetracosahexaenoyl-CoA. (6Z,9Z,12Z,15Z,18Z)-Tetracosapentaenoyl-CoA + Oxygen <=> (2E,6Z,9Z,12Z,15Z,18Z)-Tetracosahexaenoyl-CoA + Hydrogen peroxide (R07950, EC 1.3.3.6). Catalysed by acyl-CoA oxidase: ACOX3, ACOX1.
(6) (2E,6Z,9Z,12Z,15Z,18Z)-Tetracosahexaenoyl-CoA => (3R,6Z,9Z,12Z,15Z,18Z)-3-Hydroxytetracosapentaenoyl-CoA. (3R,6Z,9Z,12Z,15Z,18Z)-3-Hydroxytetracosapentaenoyl-CoA <=> (2E,6Z,9Z,12Z,15Z,18Z)-Tetracosahexaenoyl-CoA + H2O (R07951, EC 4.2.1.119). Catalysed by (3R)-3-hydroxyacyl-CoA dehydrogenase / 3a,7a,12a-trihydroxy-5b-cholest-24-enoyl-CoA hydratase / enoyl-CoA hydratase 2: HSD17B4.
(7) (3R,6Z,9Z,12Z,15Z,18Z)-3-Hydroxytetracosapentaenoyl-CoA => (6Z,9Z,12Z,15Z,18Z)-3-Oxotetracosapentaenoyl-CoA. (3R,6Z,9Z,12Z,15Z,18Z)-3-Hydroxytetracosapentaenoyl-CoA + NAD+ <=> (6Z,9Z,12Z,15Z,18Z)-3-Oxotetracosapentaenoyl-CoA + NADH + H+ (R07952, EC 1.1.1.-). Catalysed by (3R)-3-hydroxyacyl-CoA dehydrogenase / 3a,7a,12a-trihydroxy-5b-cholest-24-enoyl-CoA hydratase / enoyl-CoA hydratase 2: HSD17B4.
(8) (6Z,9Z,12Z,15Z,18Z)-3-Oxotetracosapentaenoyl-CoA => (4Z,7Z,10Z,13Z,16Z)-Docosapentaenoyl-CoA. (4Z,7Z,10Z,13Z,16Z)-Docosapentaenoyl-CoA + Acetyl-CoA <=> CoA + (6Z,9Z,12Z,15Z,18Z)-3-Oxotetracosapentaenoyl-CoA (R07953, EC 2.3.1.16, 2.3.1.176). Catalysed by acetyl-CoA acyltransferase 1: ACAA1; sterol carrier protein 2: SCP2.

Further reactions
* (4Z,7Z,10Z,13Z,16Z,19Z)-Docosahexaenoyl-CoA => (4Z,7Z,10Z,13Z,16Z,19Z)-Docosahexaenoic acid. (4Z,7Z,10Z,13Z,16Z,19Z)-Docosahexaenoyl-CoA + H2O <=> CoA + (4Z,7Z,10Z,13Z,16Z,19Z)-Docosahexaenoic acid (R08180, EC 3.1.2.2). Catalysed by acyl-coenzyme A thioesterase 1/2/4: 128334154, 128339326, 128340350.
* Palmitoyl-CoA => Hexadecanoic acid. Palmitoyl-CoA + H2O <=> CoA + Hexadecanoic acid (R01274, EC 3.1.2.2). Catalysed by acyl-coenzyme A thioesterase 1/2/4: 128334154, 128339326, 128340350; acyl-coenzyme A thioesterase 7: ACOT7 (128338600).
* Palmitoyl-CoA => 3-Oxostearoyl-CoA + CO2 + CoA. Malonyl-CoA + Palmitoyl-CoA <=> 3-Oxostearoyl-CoA + CoA + CO2 (R07758, EC 2.3.1.199). Catalysed by elongation of very long chain fatty acids protein 6: ELOVL6 (128328252).
* 3-Oxostearoyl-CoA + NADPH + H+ => NADP+ + 3-Hydroxyoctadecanoyl-CoA. 3-Oxostearoyl-CoA + NADPH + H+ <=> 3-Hydroxyoctadecanoyl-CoA + NADP+ (R07759, EC 1.1.1.330). Catalysed by 17beta-estradiol 17-dehydrogenase / very-long-chain 3-oxoacyl-CoA reductase: 128332659, 128332661, HSD17B12 (128334334).
* 3-Hydroxyoctadecanoyl-CoA => (2E)-Octadecenoyl-CoA. 3-Hydroxyoctadecanoyl-CoA <=> (2E)-Octadecenoyl-CoA + H2O (R07760, EC 4.2.1.134). Catalysed by very-long-chain (3R)-3-hydroxyacyl-CoA dehydratase: HACD2 (128322780), HACD1 (128329499), HACD3 (128334878), HACD4 (128341657).
* NADPH + H+ + (2E)-Octadecenoyl-CoA => Stearoyl-CoA. (2E)-Octadecenoyl-CoA + NADPH + H+ <=> Stearoyl-CoA + NADP+ (R07761, EC 1.3.1.93). Catalysed by very-long-chain enoyl-CoA reductase: 128324358, TECR (128345421).
* Stearoyl-CoA => Oleoyl-CoA. Stearoyl-CoA + 2 Ferrocytochrome b5 + Oxygen + 2 H+ <=> Oleoyl-CoA + 2 Ferricytochrome b5 + 2 H2O (R02222, EC 1.14.19.1). Catalysed by stearoyl-CoA desaturase (Delta-9 desaturase): SCD5 (128326069), SCD (128350220).
* Oleoyl-CoA => (9Z)-Octadecenoic acid. Oleoyl-CoA + H2O <=> CoA + (9Z)-Octadecenoic acid (R08176, EC 3.1.2.2). Catalysed by acyl-coenzyme A thioesterase 1/2/4: 128334154, 128339326, 128340350; acyl-coenzyme A thioesterase 7: ACOT7.
* Linoleoyl-CoA => gamma-Linolenoyl-CoA. Linoleoyl-CoA + 2 Ferrocytochrome b5 + Oxygen + 2 H+ <=> gamma-Linolenoyl-CoA + 2 Ferricytochrome b5 + 2 H2O (R03814, EC 1.14.19.3). Catalysed by acyl-CoA 6-desaturase (Delta-6 desaturase): 128339343.
* gamma-Linolenoyl-CoA => (6Z,9Z,12Z)-Octadecatrienoic acid. gamma-Linolenoyl-CoA + H2O <=> CoA + (6Z,9Z,12Z)-Octadecatrienoic acid (R08181, EC 3.1.2.2). Catalysed by acyl-coenzyme A thioesterase 1/2/4: 128334154, 128339326, 128340350; acyl-coenzyme A thioesterase 7: ACOT7.
* Linoleoyl-CoA => Linoleate. Linoleoyl-CoA + H2O <=> CoA + Linoleate (R08177, EC 3.1.2.2). Catalysed by acyl-coenzyme A thioesterase 1/2/4: 128334154, 128339326, 128340350; acyl-coenzyme A thioesterase 7: ACOT7.
* (9Z,12Z,15Z)-Octadecatrienoyl-CoA => (6Z,9Z,12Z,15Z)-Octadecatetraenoyl-CoA. (9Z,12Z,15Z)-Octadecatrienoyl-CoA + 2 Ferrocytochrome b5 + Oxygen + 2 H+ <=> (6Z,9Z,12Z,15Z)-Octadecatetraenoyl-CoA + 2 Ferricytochrome b5 + 2 H2O (R07933, EC 1.14.19.3). Catalysed by acyl-CoA 6-desaturase (Delta-6 desaturase): 128339343.
* (9Z,12Z,15Z)-Octadecatrienoyl-CoA => (9Z,12Z,15Z)-Octadecatrienoic acid. (9Z,12Z,15Z)-Octadecatrienoyl-CoA + H2O <=> CoA + (9Z,12Z,15Z)-Octadecatrienoic acid (R08178, EC 3.1.2.2). Catalysed by acyl-coenzyme A thioesterase 1/2/4: 128334154, 128339326, 128340350; acyl-coenzyme A thioesterase 7: ACOT7.
* Oleoyl-CoA => (6Z,9Z)-Octadecadienoyl-CoA. Oleoyl-CoA + 2 Ferrocytochrome b5 + Oxygen + 2 H+ <=> (6Z,9Z)-Octadecadienoyl-CoA + 2 Ferricytochrome b5 + 2 H2O (R12167, EC 1.14.19.3). Catalysed by acyl-CoA 6-desaturase (Delta-6 desaturase): 128339343.
* Stearoyl-CoA => Octadecanoic acid. Stearoyl-CoA + H2O <=> CoA + Octadecanoic acid (R08174, EC 3.1.2.2). Catalysed by acyl-coenzyme A thioesterase 1/2/4: 128334154, 128339326, 128340350; acyl-coenzyme A thioesterase 7: ACOT7.
* Eicosanoyl-CoA => Icosanoic acid. Eicosanoyl-CoA + H2O <=> CoA + Icosanoic acid (R08175, EC 3.1.2.2). Catalysed by acyl-coenzyme A thioesterase 1/2/4: 128334154, 128339326, 128340350.
* (9Z,12Z,15Z,18Z,21Z)-Tetracosapentaenoyl-CoA => (6Z,9Z,12Z,15Z,18Z,21Z)-Tetracosahexaenoyl-CoA. (9Z,12Z,15Z,18Z,21Z)-Tetracosapentaenoyl-CoA + 2 Ferrocytochrome b5 + Oxygen + 2 H+ <=> (6Z,9Z,12Z,15Z,18Z,21Z)-Tetracosahexaenoyl-CoA + 2 Ferricytochrome b5 + 2 H2O (R11110, EC 1.14.19.3). Catalysed by acyl-CoA 6-desaturase (Delta-6 desaturase): 128339343.
* (9Z,12Z,15Z,18Z)-Tetracosatetraenoyl-CoA => (6Z,9Z,12Z,15Z,18Z)-Tetracosapentaenoyl-CoA. (9Z,12Z,15Z,18Z)-Tetracosatetraenoyl-CoA + 2 Ferrocytochrome b5 + Oxygen + 2 H+ <=> (6Z,9Z,12Z,15Z,18Z)-Tetracosapentaenoyl-CoA + 2 Ferricytochrome b5 + 2 H2O (R11111, EC 1.14.19.3). Catalysed by acyl-CoA 6-desaturase (Delta-6 desaturase): 128339343.
* Icosenoyl-CoA => (8Z,11Z)-Icosadienoyl-CoA. Icosenoyl-CoA + 2 Ferrocytochrome b5 + Oxygen + 2 H+ <=> (8Z,11Z)-Icosadienoyl-CoA + 2 Ferricytochrome b5 + 2 H2O (R12168, EC 1.14.19.3). Catalysed by acyl-CoA 6-desaturase (Delta-6 desaturase): 128339343.
* (8Z,11Z)-Icosadienoyl-CoA => (5Z,8Z,11Z)-Icosatrienoyl-CoA. (8Z,11Z)-Icosadienoyl-CoA + 2 Ferrocytochrome b5 + Oxygen + 2 H+ <=> (5Z,8Z,11Z)-Icosatrienoyl-CoA + 2 Ferricytochrome b5 + 2 H2O (R12169, EC 1.14.19.44). Catalysed by acyl-CoA (8-3)-desaturase (Delta-5 desaturase): 128324944, 128334826, 128338638, 128339229, 128339344, 128339393, 128340181, 128340182, 128350825.
* (11Z,14Z,17Z)-Icosatrienoyl-CoA => (8Z,11Z,14Z,17Z)-Icosatetraenoyl-CoA. (11Z,14Z,17Z)-Icosatrienoyl-CoA + 2 Ferrocytochrome b5 + Oxygen + 2 H+ <=> (8Z,11Z,14Z,17Z)-Icosatetraenoyl-CoA + 2 Ferricytochrome b5 + 2 H2O (R12170, EC 1.14.19.3). Catalysed by acyl-CoA 6-desaturase (Delta-6 desaturase): 128339343.
* (8Z,11Z,14Z,17Z)-Icosatetraenoyl-CoA => (5Z,8Z,11Z,14Z,17Z)-Icosapentaenoyl-CoA. (8Z,11Z,14Z,17Z)-Icosatetraenoyl-CoA + 2 Ferrocytochrome b5 + Oxygen + 2 H+ <=> (5Z,8Z,11Z,14Z,17Z)-Icosapentaenoyl-CoA + 2 Ferricytochrome b5 + 2 H2O (R11060, EC 1.14.19.44). Catalysed by acyl-CoA (8-3)-desaturase (Delta-5 desaturase): 128324944, 128334826, 128338638, 128339229, 128339344, 128339393, 128340181, 128340182, 128350825.
* (5Z,8Z,11Z,14Z,17Z)-Icosapentaenoyl-CoA => (5Z,8Z,11Z,14Z,17Z)-Icosapentaenoic acid. (5Z,8Z,11Z,14Z,17Z)-Icosapentaenoyl-CoA + H2O <=> CoA + (5Z,8Z,11Z,14Z,17Z)-Icosapentaenoic acid (R08179, EC 3.1.2.2). Catalysed by acyl-coenzyme A thioesterase 1/2/4: 128334154, 128339326, 128340350.
* (11Z,14Z)-Icosadienoyl-CoA => 8,11,14-Eicosatrienoyl-CoA. (11Z,14Z)-Icosadienoyl-CoA + 2 Ferrocytochrome b5 + Oxygen + 2 H+ <=> 8,11,14-Eicosatrienoyl-CoA + 2 Ferricytochrome b5 + 2 H2O (R12171, EC 1.14.19.3). Catalysed by acyl-CoA 6-desaturase (Delta-6 desaturase): 128339343.
* 8,11,14-Eicosatrienoyl-CoA => Dihomo-gamma-linolenate. 8,11,14-Eicosatrienoyl-CoA + H2O <=> CoA + Dihomo-gamma-linolenate (R08182, EC 3.1.2.2). Catalysed by acyl-coenzyme A thioesterase 1/2/4: 128334154, 128339326, 128340350.
* 8,11,14-Eicosatrienoyl-CoA => Arachidonyl-CoA. 8,11,14-Eicosatrienoyl-CoA + 2 Ferrocytochrome b5 + Oxygen + 2 H+ <=> Arachidonyl-CoA + 2 Ferricytochrome b5 + 2 H2O (R11059, EC 1.14.19.44). Catalysed by acyl-CoA (8-3)-desaturase (Delta-5 desaturase): 128324944, 128334826, 128338638, 128339229, 128339344, 128339393, 128340181, 128340182, 128350825.
* Arachidonyl-CoA => Arachidonate. Arachidonyl-CoA + H2O <=> CoA + Arachidonate (R08183, EC 3.1.2.2). Catalysed by acyl-coenzyme A thioesterase 1/2/4: 128334154, 128339326, 128340350.
* Palmitoyl-CoA => Sapienoyl-CoA. Palmitoyl-CoA + 2 Ferrocytochrome b5 + Oxygen + 2 H+ <=> Sapienoyl-CoA + 2 Ferricytochrome b5 + 2 H2O (R12172, EC 1.14.19.3). Catalysed by acyl-CoA 6-desaturase (Delta-6 desaturase): 128339343.
* Palmitoyl-CoA => Palmitoleoyl-CoA. Palmitoyl-CoA + 2 Ferrocytochrome b5 + Oxygen + 2 H+ <=> Palmitoleoyl-CoA + 2 Ferricytochrome b5 + 2 H2O (R12173, EC 1.14.19.1). Catalysed by stearoyl-CoA desaturase (Delta-9 desaturase): SCD5, SCD.

Other genes on the map
* 128341173: acyl-coenzyme A amino acid N-acyltransferase 2-like isoform X1 [K00659; EC 2.3.1.65, 3.1.2.27, 3.1.2.2]
* BAAT (128341626): bile acid-CoA:amino acid N-acyltransferase [K00659; EC 2.3.1.65, 3.1.2.27, 3.1.2.2]
* ELOVL2 (128324677): elongation of very long chain fatty acids protein 2 isoform X1 [K10205; EC 2.3.1.199]
* ELOVL5 (128340761): elongation of very long chain fatty acids protein 5 isoform X1 [K10244; EC 2.3.1.199]
* ELOVL1 (128322994): elongation of very long chain fatty acids protein 1 [K10247; EC 2.3.1.199]
* 128325875: elongation of very long chain fatty acids protein 4-like [K10249; EC 2.3.1.199]
* ELOVL4 (128341026): elongation of very long chain fatty acids protein 4 isoform X1 [K10249; EC 2.3.1.199]
* ELOVL7 (128348232): elongation of very long chain fatty acids protein 7 isoform X1 [K10250; EC 2.3.1.199]

Modules complete in this genome
* Fatty acid elongation in endoplasmic reticulum (M00415)
* beta-Oxidation, peroxisome, VLCFA (M00861)
